Pathway: Exopolysaccharide biosynthesis - Undibacterium sp. KW1
KEGG pathway und00543
Organism: Undibacterium sp. KW1 (Prokaryotes > Bacteria > Betaproteobacteria > Undibacterium)
The steps and any description are KEGG's general ones. This genome's genes are matched to them by orthology.
Only part of this genome's gene assignments is listed here.
Class: Metabolism > Glycan biosynthesis and metabolism

Genes
- UNDKW_0234: serine acetyltransferase [K00640; EC 2.3.1.30]
- cysE (UNDKW_2223): serine acetyltransferase [K00640; EC 2.3.1.30]
